A KEGG organism pathway
Organism: Mycobacteroides immunogenum (Prokaryotes > Bacteria > Actinomycetota > Mycobacteroides)
Derived from the reference map by orthology, which does not show that the pathway is active here.

Reaction sequence 1
1. D-Glyceraldehyde 3-phosphate + Pyruvate <=> 1-Deoxy-D-xylulose 5-phosphate. Pyruvate + D-Glyceraldehyde 3-phosphate <=> 1-Deoxy-D-xylulose 5-phosphate + CO2 (R05636, EC 2.2.1.7). Catalysed by 1-deoxy-D-xylulose-5-phosphate synthase: BAB75_16090.
2. 1-Deoxy-D-xylulose 5-phosphate => 2-C-Methyl-D-erythritol 4-phosphate. 2-C-Methyl-D-erythritol 4-phosphate + NADP+ <=> 1-Deoxy-D-xylulose 5-phosphate + NADPH + H+ (R05688, EC 1.1.1.267). Catalysed by 1-deoxy-D-xylulose-5-phosphate reductoisomerase: BAB75_16995.
3. 2-C-Methyl-D-erythritol 4-phosphate => 4-(Cytidine 5'-diphospho)-2-C-methyl-D-erythritol. 2-C-Methyl-D-erythritol 4-phosphate + CTP <=> 4-(Cytidine 5'-diphospho)-2-C-methyl-D-erythritol + Diphosphate (R05633, EC 2.7.7.60). Catalysed by 2-C-methyl-D-erythritol 4-phosphate cytidylyltransferase: BAB75_03465.
4. 4-(Cytidine 5'-diphospho)-2-C-methyl-D-erythritol => 2-Phospho-4-(cytidine 5'-diphospho)-2-C-methyl-D-erythritol. 4-(Cytidine 5'-diphospho)-2-C-methyl-D-erythritol + ATP <=> 2-Phospho-4-(cytidine 5'-diphospho)-2-C-methyl-D-erythritol + ADP (R05634, EC 2.7.1.148). Catalysed by 4-diphosphocytidyl-2-C-methyl-D-erythritol kinase: BAB75_06045.
5. 2-Phospho-4-(cytidine 5'-diphospho)-2-C-methyl-D-erythritol => 2-C-Methyl-D-erythritol 2,4-cyclodiphosphate. 2-Phospho-4-(cytidine 5'-diphospho)-2-C-methyl-D-erythritol <=> 2-C-Methyl-D-erythritol 2,4-cyclodiphosphate + CMP (R05637, EC 4.6.1.12). Catalysed by 2-C-methyl-D-erythritol 2,4-cyclodiphosphate synthase: BAB75_03470.
6. 2-C-Methyl-D-erythritol 2,4-cyclodiphosphate => 1-Hydroxy-2-methyl-2-butenyl 4-diphosphate. 2-C-Methyl-D-erythritol 2,4-cyclodiphosphate + 2 Reduced ferredoxin <=> 1-Hydroxy-2-methyl-2-butenyl 4-diphosphate + H2O + 2 Oxidized ferredoxin (R08689, EC 1.17.7.1). Catalysed by (E)-4-hydroxy-3-methylbut-2-enyl-diphosphate synthase: BAB75_16985. Alternatively: 1-Hydroxy-2-methyl-2-butenyl 4-diphosphate + H2O + Oxidized flavodoxin <=> 2-C-Methyl-D-erythritol 2,4-cyclodiphosphate + Reduced flavodoxin (R10859, EC 1.17.7.3). Catalysed by (E)-4-hydroxy-3-methylbut-2-enyl-diphosphate synthase: BAB75_16985.
7. 1-Hydroxy-2-methyl-2-butenyl 4-diphosphate => Isopentenyl diphosphate. 1-Hydroxy-2-methyl-2-butenyl 4-diphosphate + 2 Reduced ferredoxin + 2 H+ <=> Isopentenyl diphosphate + 2 Oxidized ferredoxin + H2O (R05884, EC 1.17.7.4). Catalysed by 4-hydroxy-3-methylbut-2-en-1-yl diphosphate reductase: BAB75_06785.
8. Isopentenyl diphosphate <=> Dimethylallyl diphosphate (R01123, EC 5.3.3.2). Catalysed by isopentenyl-diphosphate Delta-isomerase: BAB75_17330.

Reaction sequence 2
1. Dimethylallyl diphosphate + Isopentenyl diphosphate => Geranyl diphosphate. Dimethylallyl diphosphate + Isopentenyl diphosphate <=> Diphosphate + Geranyl diphosphate (R01658, EC 2.5.1.1). Catalysed by geranylgeranyl diphosphate synthase, type I: BAB75_10825.
2. Geranyl diphosphate + Isopentenyl diphosphate => trans,trans-Farnesyl diphosphate. Geranyl diphosphate + Isopentenyl diphosphate <=> Diphosphate + trans,trans-Farnesyl diphosphate (R02003, EC 2.5.1.10). Catalysed by geranylgeranyl diphosphate synthase, type I: BAB75_10825.
3. trans,trans-Farnesyl diphosphate + Isopentenyl diphosphate => Geranylgeranyl diphosphate. trans,trans-Farnesyl diphosphate + Isopentenyl diphosphate <=> Diphosphate + Geranylgeranyl diphosphate (R02061, EC 2.5.1.29). Catalysed by geranylgeranyl diphosphate synthase, type I: BAB75_10825.

Further reactions
Acetyl-CoA <=> Acetoacetyl-CoA. 2 Acetyl-CoA <=> CoA + Acetoacetyl-CoA (R00238, EC 2.3.1.9). Catalysed by acetyl-CoA C-acetyltransferase: BAB75_04685, BAB75_04750, BAB75_06505, BAB75_07910, BAB75_10980, BAB75_21875, BAB75_23865, BAB75_25200.
trans-Anhydromevalonate 5-phosphate => Isopentenyl phosphate. trans-Anhydromevalonate 5-phosphate <=> Isopentenyl phosphate + CO2 (R12895, EC 4.1.1.126). Catalysed by flavin prenyltransferase: BAB75_13910, BAB75_13985, BAB75_20615.
Geranyl diphosphate + Isopentenyl diphosphate => 2-cis,6-trans-Farnesyl diphosphate. Geranyl diphosphate + Isopentenyl diphosphate <=> 2-cis,6-trans-Farnesyl diphosphate + Diphosphate (R08528, EC 2.5.1.68). Catalysed by short-chain Z-isoprenyl diphosphate synthase: BAB75_06590.
2-cis,6-trans-Farnesyl diphosphate => trans,octacis-Decaprenyl diphosphate. 2-cis,6-trans-Farnesyl diphosphate + 7 Isopentenyl diphosphate <=> trans,octacis-Decaprenyl diphosphate + 7 Diphosphate (R09244, EC 2.5.1.86). Catalysed by trans,polycis-decaprenyl diphosphate synthase: BAB75_09060.
1-Hydroxy-2-methyl-2-butenyl 4-diphosphate => Dimethylallyl diphosphate. Dimethylallyl diphosphate + 2 Oxidized ferredoxin + H2O <=> 1-Hydroxy-2-methyl-2-butenyl 4-diphosphate + 2 Reduced ferredoxin + 2 H+ (R08210, EC 1.17.7.4). Catalysed by 4-hydroxy-3-methylbut-2-en-1-yl diphosphate reductase: BAB75_06785.

The pathway described above: Terpenoid backbone biosynthesis - Mycobacteroides immunogenum
KEGG pathway miz00900
Class: Metabolism > Metabolism of terpenoids and polyketides

Modules complete in this genome
C10-C20 isoprenoid biosynthesis, bacteria (M00364)
C10-C20 isoprenoid biosynthesis, archaea (M00365)
C5 isoprenoid biosynthesis, non-mevalonate pathway (M00096)
